Organism: Oryza glaberrima

Inferred computationally, by protein orthology, from the curated rice pathway; names of forms and residue numbers follow that pathway's proteins.

Steps, following the curated links (steps without a link are placed after those that make their inputs):

Step 1: Synthesis of 6-10 nucelotide RNA primer at origin
Inputs: DNA polymerase alpha:primase:POLE:origin complex + NTP
Outputs: POLE + RNA primer:origin duplex:DNA polymerase alpha:primase complex
Location: nucleoplasm
Catalyst: DNA polymerase alpha:primase:POLE:origin complex, DNA-directed RNA polymerase activity (EC 2.7.7.6)
Where:
  DNA polymerase alpha:primase:POLE:origin complex = complex of ORGLA01G0324300, LOC127758218, LOC127779265, Ghost homologue of POLA4, 2 Ghost homologue of POLE1, Ghost homologue of POLE2, LOC127772952, origin of replication
  NTP = any of ATP, CTP, GTP, UTP
  POLE = complex of Ghost homologue of POLE1, LOC127772952
  RNA primer:origin duplex:DNA polymerase alpha:primase complex = complex of RNA primer, origin of replication, DNA polymerase alpha:primase
  DNA polymerase alpha:primase = complex of ORGLA01G0324300, LOC127758218, LOC127779265, Ghost homologue of POLA4
Follows, from another pathway: Binding of DNA polymerase alpha:primase at origin
Leads to: step 2

Step 2: Synthesis of 20 nucelotide primer at origin
Inputs: RNA primer:origin duplex:DNA polymerase alpha:primase complex + dATP + dCTP + dGTP + dTTP
Outputs: RNA primer:origin duplex:DNA primer
Location: nucleoplasm
Catalyst: DNA polymerase alpha:primase, DNA-directed DNA polymerase activity (EC 2.7.7.7)
Where:
  RNA primer:origin duplex:DNA primer = complex of DNA primer, RNA primer:origin duplex:DNA polymerase alpha:primase complex
Leads on, in another pathway, to: Binding of RFC

Step 3: MCM2-7 mediated fork unwinding
Inputs: Replication Fork
Outputs: Unwound Replication Fork
Location: nucleoplasm
Catalyst: MCM2-7, helicase activity
Where:
  MCM2-7 = complex of LOC127755292, LOC127772762, Ghost homologue of MCM4, LOC127763030, Ghost homologue of MCM6, Homologues of MCM7
  Homologues of MCM7 = any of LOC127757496
Follows, from another pathway: Loading of MCM2-7
Leads on, in another pathway, to: Leading strand synthesis; Lagging strand synthesis

Step 4: Recruitment of multiple proteins at replication fork
Inputs: LOC127756695 + GINS complex + MCM2-7 + Replication Fork
Outputs: Unwinding complex at replication fork
Location: nucleoplasm
Where:
  GINS complex = complex of ORGLA05G0163000, Ghost homologue of PSF2, LOC127782439, LOC127772602
  Unwinding complex at replication fork = complex of Replication Fork, LOC127756695, GINS complex, MCM2-7

Members (12): LOC127755292, LOC127756695, LOC127757496, LOC127758218, LOC127763030, LOC127772602, LOC127772762, LOC127772952, LOC127779265, LOC127782439, ORGLA01G0324300, ORGLA05G0163000

Pathway: DNA replication Initiation
Plant Reactome R-OGL-9675824; GO: DNA replication initiation (GO:0006270)

Parent pathway: Synthesis of DNA